# Aminobenzoate degradation - Enterococcus faecalis D32
KEGG pathway efd00627
Organism: Enterococcus faecalis D32 (Prokaryotes > Bacteria > Bacilli > Enterococcus)
Genes are placed on KEGG's reference pathway by orthology. The organism may not use every step.
Class: Metabolism > Xenobiotics biodegradation and metabolism

Reactions:
- Benzoyl phosphate => Benzoate. Benzoyl phosphate + H2O <=> Benzoate + Orthophosphate (R01421, EC 3.6.1.7). Catalysed by acylphosphatase: EFD32_2022.
- Benzamide => Benzoate. Benzamide + H2O <=> Benzoate + Ammonia (R05590, EC 3.5.1.4). Catalysed by amidase: EFD32_2563, EFD32_0554.
